Organism: Terasakiella magnetica. Proteins placed by automatic annotation (unreviewed entries).

Sub-pathway: iminoaspartate from L-aspartate (oxidase route)
Step 1 of 1: L-aspartate oxidase (EC 1.4.3.16). Genes: nadB (MTBPR1_80067, A0A1C3RLB6)
  L-aspartate + O2 = iminosuccinate + H2O2 [RHEA:25876]

Sub-pathway: quinolinate from iminoaspartate
Step 1 of 1: quinolinate synthase (EC 2.5.1.72). Genes: nadA (MTBPR1_80066, A0A1C3RL04)
  iminosuccinate + dihydroxyacetone phosphate = quinolinate + phosphate + 2 H2O + H(+) [RHEA:25888]

Sub-pathway: nicotinate D-ribonucleotide from quinolinate
Step 1 of 1: nicotinate-nucleotide diphosphorylase (carboxylating) (EC 2.4.2.19). Genes: nadC (MTBPR1_80068, A0A1C3RL60)
  nicotinate beta-D-ribonucleotide + CO2 + diphosphate = quinolinate + 5-phospho-alpha-D-ribose 1-diphosphate + 2 H(+) [RHEA:12733]

Sub-pathway: deamido-NAD(+) from nicotinate D-ribonucleotide
Step 1 of 1: nicotinate-nucleotide adenylyltransferase (EC 2.7.7.18). Genes: nadD (MTBPR1_110116, A0A1C3REG3)
  nicotinate beta-D-ribonucleotide + ATP + H(+) = deamido-NAD(+) + diphosphate [RHEA:22860]

Sub-pathway: NAD(+) from deamido-NAD(+) (L-Gln route)
Step 1 of 1: NAD(+) synthase (glutamine-hydrolyzing) (EC 6.3.5.1). Genes: nadE (MTBPR1_70056, A0A1C3RKE5)
  deamido-NAD(+) + L-glutamine + ATP + H2O = L-glutamate + AMP + diphosphate + NAD(+) + H(+) [RHEA:24384]

Pathway: NAD(+) biosynthesis (cofactor biosynthesis) in Terasakiella magnetica.
